Organism: Jonesia denitrificans DSM 20603. Proteins placed by automatic annotation (unreviewed entries).

Sub-pathway: CDP-diacylglycerol from sn-glycerol 3-phosphate
Step 3 of 3: phosphatidate cytidylyltransferase (EC 2.7.7.41). Genes: Jden_1008 (C7R3C8)
  a 1,2-diacyl-sn-glycero-3-phosphate + CTP + H(+) = a CDP-1,2-diacyl-sn-glycerol + diphosphate [RHEA:16229]

Pathway: CDP-diacylglycerol biosynthesis (phospholipid metabolism) in Jonesia denitrificans DSM 20603.
